One subsystem of AGORA2 Brachyspira aalborgi PC3997IV, a genome-scale metabolic model of Brachyspira aalborgi PC3997IV, version 2.01: 10 reactions and 10 genes.

- ATP + 5-Phospho-alpha-D-ribose 1-diphosphate => Diphosphate + 1-(5-Phosphoribosyl)-ATP in the cytosol. ATP phosphoribosyltransferase (EC 2.4.2.17), encoded by Brachyspira_aalborgi_PC3997IV__.RAST.CDS.1652 or (unknown gene and Brachyspira_aalborgi_PC3997IV__.RAST.CDS.1552).
- H2O + 1-(5-Phosphoribosyl)-ATP => H+ + Diphosphate + 1-(5-Phosphoribosyl)-AMP in the cytosol. phosphoribosyl-ATP pyrophosphatase (EC 3.6.1.31), encoded by Brachyspira_aalborgi_PC3997IV__.RAST.CDS.1931 and Brachyspira_aalborgi_PC3997IV__.RAST.CDS.1931.
- H2O + 1-(5-Phosphoribosyl)-AMP => 1-(5-Phosphoribosyl)-5-[(5-phosphoribosylamino)methylideneamino]imidazole-4-carboxamide in the cytosol. phosphoribosyl-AMP cyclohydrolase (EC 3.5.4.19), encoded by Brachyspira_aalborgi_PC3997IV__.RAST.CDS.1931 and Brachyspira_aalborgi_PC3997IV__.RAST.CDS.1931.
- 1-(5-Phosphoribosyl)-5-[(5-phosphoribosylamino)methylideneamino]imidazole-4-carboxamide <=> 5-[(5-phospho-1-deoxyribulos-1-ylamino)methylideneamino]-1-(5-phosphoribosyl)imidazole-4-carboxamide in the cytosol. 1-(5-phosphoribosyl)-5-[(5-phosphoribosylamino)methylideneamino)imidazole-4-carboxamide isomerase (EC 5.3.1.16), encoded by Brachyspira_aalborgi_PC3997IV__.RAST.CDS.1929.
- L-glutamine + 5-[(5-phospho-1-deoxyribulos-1-ylamino)methylideneamino]-1-(5-phosphoribosyl)imidazole-4-carboxamide => 5-Amino-1-(5-Phospho-D-ribosyl)imidazole-4-carboxamide + D-erythro-1-(Imidazol-4-yl)glycerol 3-phosphate + L-glutamate + H+ in the cytosol. Imidazole-glycerol-3-phosphate synthase (EC 2.4.2.-), encoded by Brachyspira_aalborgi_PC3997IV__.RAST.CDS.1930 and Brachyspira_aalborgi_PC3997IV__.RAST.CDS.1928.
- D-erythro-1-(Imidazol-4-yl)glycerol 3-phosphate => H2O + 3-(Imidazol-4-yl)-2-oxopropyl phosphate in the cytosol. imidazoleglycerol-phosphate dehydratase (EC 4.2.1.19), encoded by Brachyspira_aalborgi_PC3997IV__.RAST.CDS.1927.
- 2-Oxoglutarate + L-Histidinol phosphate <=> L-glutamate + 3-(Imidazol-4-yl)-2-oxopropyl phosphate in the cytosol. Histidinol-phosphate aminotransferase (EC 2.6.1.9), encoded by Brachyspira_aalborgi_PC3997IV__.RAST.CDS.1926 and unknown gene.
- H2O + L-Histidinol phosphate => L-Histidinol + phosphate in the cytosol. histidinol-phosphatase (EC 3.1.3.15), encoded by Brachyspira_aalborgi_PC3997IV__.RAST.CDS.572.
- L-Histidinol + NAD+ <=> H+ + L-Histidinal + NADH in the cytosol. L-histidinol:NAD+ oxidoreductase, encoded by Brachyspira_aalborgi_PC3997IV__.RAST.CDS.1651.
- H2O + L-Histidinal + NAD+ => 2 H+ + L-histidine + NADH in the cytosol. L-histidinal:NAD+ oxidoreductase, encoded by Brachyspira_aalborgi_PC3997IV__.RAST.CDS.1651.

Subsystem: Histidine metabolism